Type II secretion/Type IV pili in Desulfomicrobium baculatum DSM 4028

Genome GCF_000023225.1 (Thermodesulfobacteriota); 16 of 27 orthologous groups present.

- FimT, Type IV pilus assembly protein FimT or FimU (COG4970): DBAC_RS18190 (WP_015775594.1, 141 aa)
- GspD, Type II/type III secretion systems/type IV pilus secretin GspD/PulD/PilQ/YscC/InvG/EscC/HrcC,GspD/ SctC family (COG1450): DBAC_RS15370 (WP_043811120.1, 310 aa)
- GspE, Type II secretion system/type IV pilus assembly ATPase GspE/PulE/PilB (COG2804): DBAC_RS02125 (WP_012805621.1, 702 aa), DBAC_RS02170 (WP_012805631.1, 770 aa), DBAC_RS13175 (WP_015774800.1, 626 aa), DBAC_RS14955 (WP_015775153.1, 636 aa), DBAC_RS15180 (WP_015775197.1, 594 aa)
- GspF, Type II secretion system/type IV pilus membrane platform protein GspF/PulF/PilC (COG1459): DBAC_RS08820 (WP_015773941.1, 401 aa)
- GspL, Type II secretion system/type IV pilus alignment protein GspL/PulL/PilM (COG4972): DBAC_RS09940 (WP_015774163.1, 350 aa)
- GspM, Type II secretion system/type IV pilus alignment protein GspM/PulM/PilN (COG3166): DBAC_RS09935 (WP_015774162.1, 194 aa)
- GspO, Type II secretion system/type IV prepilin peptidase GspO/PulO/PilD (COG1989): DBAC_RS15670 (WP_015775295.1, 260 aa)
- GspO, Type II secretion system/type IV prepilin peptidase GspO/PulO/PilD (COG2165): DBAC_RS17170 (WP_015775593.1, 171 aa)
- ComE, Type II secretion system/DNA uptake membrane channel ComE/HofQ (COG4796): DBAC_RS09920 (WP_015774159.1, 693 aa)
- PilO, Type II secretion system/type IV pilus alignment protein PilO (COG3167): DBAC_RS09930 (WP_015774161.1, 210 aa)
- FimV, Type IV pilus assembly protein FimV (COG3170): DBAC_RS03880 (WP_015772978.1, 577 aa)
- PilF, Type IV pilus assembly pilotin PilF, contains TPR repeats (COG3063): DBAC_RS03690 (WP_015772943.1, 186 aa), DBAC_RS03930 (WP_167320910.1, 258 aa), DBAC_RS04225 (WP_228644957.1, 414 aa), DBAC_RS09390 (WP_015774056.1, 793 aa), DBAC_RS11125 (WP_015774395.1, 884 aa), DBAC_RS12890 (WP_015774745.1, 786 aa), DBAC_RS14545 (WP_015775068.1, 261 aa), DBAC_RS17070 (WP_015775571.1, 816 aa), DBAC_RS18110 (WP_015775250.1, 254 aa), DBAC_RS18120 (WP_015775279.1, 395 aa)
- PilT, Type IV pilus retraction ATPase PilT/PilU (COG2805): DBAC_RS05745 (WP_015773333.1, 360 aa), DBAC_RS05750 (WP_015773334.1, 391 aa)
- PilV, Type IV pilus minor pilin/pseudopilin PilV (COG4967): DBAC_RS17150 (WP_015775587.1, 131 aa)
- PilW, Type IV pilus minor pilin/pseudopilin PilW (COG4966): DBAC_RS17180 (WP_015775595.1, 229 aa), DBAC_RS18620 (WP_015775588.1, 307 aa)
- PilY1, Type IV pilus tip-associated adhesin PilY1 (COG3419): DBAC_RS17140 (WP_081434478.1, 1271 aa), DBAC_RS17160 (WP_015775591.1, 1281 aa)
Not found in this genome: EpsS (COG6003), GspC (COG3031), GspN (COG6001), GspS (COG6002), PulJ (COG4795), PilA (COG4969), PilE (COG4968), PilJ (COG6004), PilX (COG4726), PilX2 (COG6006), PilY2 (COG6005)
